Pyridoxal 5'-phosphate salvage in Dyadobacter koreensis

Class: Cofactor metabolism. Proteins placed by automatic annotation (unreviewed entries).

Sub-pathway: pyridoxal 5'-phosphate from pyridoxine 5'-phosphate
Step 1 of 1: pyridoxal 5'-phosphate synthase (EC 1.4.3.5). Genes: pdxH (SAMN04487995_4287, A0A1H6Y9K9)
  pyridoxine 5'-phosphate + O2 = pyridoxal 5'-phosphate + H2O2 [RHEA:15149]
  pyridoxamine 5'-phosphate + O2 + H2O = pyridoxal 5'-phosphate + H2O2 + NH4(+) [RHEA:15817]
